Organism: Ananas comosus
Source: PineappleCyc enzyme list, placed on PMN pathways by enzyme name (computationally predicted pathway/genome database)

Steps:
1. a homogalacturonan + UDP-α-D-galacturonate => a homogalacturonan + UDP (EC 2.4.1.43)
   enzyme: UDP-D-galacturonate:1,4-a-poly-D-galacturonate 4-a-D-galacturonosyltransferase, encoded by Aco007152, Aco003865, Aco026373, Aco016317, Aco004866, Aco011948, Aco008585, Aco014473, Aco000207, Aco019521, Aco022785, Aco022786, Aco012429, Aco029818, Aco000854, Aco001122, Aco009668, Aco001000, Aco025587, Aco023140, Aco005607, Aco020714, Aco002511, Aco006282, Aco009444, Aco017075, Aco009193, Aco003104, Aco002943, Aco016103, Aco001663, Aco001820, Aco003922, Aco013140, Aco013034
2. S-adenosyl-L-methionine + a homogalacturonan => methyl-esterified homogalacturonan + S-adenosyl-L-homocysteine + H+ (EC 2.1.1)
   no enzyme is linked to this step in the database

Genes (35): Aco007152, Aco003865, Aco026373, Aco016317, Aco004866, Aco011948, Aco008585, Aco014473, Aco000207, Aco019521, Aco022785, Aco022786, Aco012429, Aco029818, Aco000854, Aco001122, Aco009668, Aco001000, Aco025587, Aco023140, Aco005607, Aco020714, Aco002511, Aco006282, Aco009444, Aco017075, Aco009193, Aco003104, Aco002943, Aco016103, Aco001663, Aco001820, Aco003922, Aco013140, Aco013034

This is the pathway homogalacturonan biosynthesis

Identifier: PWY-1061
Synonyms: pectin biosynthesis
Pathway class: Primary Cell Wall; Polysaccharide Biosynthesis
Linked pathways: UDP-α-D-galacturonate -> UDP-α-D-galacturonate biosynthesis II (from D-galacturonate) -> UDP-α-D-galacturonate biosynthesis I (from UDP-D-glucuronate)
Evidence in the reference record: experimental
References: PMID 11554482, 11553763, 10482684, 10805450, 15563616

Summary (from the reference record of this pathway):
Homogalacturonan (HGA) is a linear chain of 1,4-linked a-D-galacturonic acid residues in which some of the carboxyl groups are methyl esterified. HGA accounts for up to 60% of the pectin found in primary cell walls of all plants. To synthesize HGA, UDP-galacturonate is formed from UDP-glucuronate in the cytosol. UDP- galacturonate is then transported into the Golgi by a proposed UDP- galacturonate:UMP antiporter. The galacturonate residue is transferred onto a growing HGA chain. Some of the newly added galacturonate residues are methyl esterifed at the C-6 carboxyl group. Vesicles containing the newly synthesized HGA are targeted to and fuse with the plasmamembrane thereby releasing the HGA into the exocellular space for subsequent incorporation into the wall.
